IMP biosynthesis via de novo pathway in Microbacter margulisiae

Class: Purine metabolism. Proteins placed by automatic annotation (unreviewed entries).

Sub-pathway: IMP from 5-formamido-1-(5-phospho-D-ribosyl)imidazole-4-carboxamide
Step 1 of 1: IMP cyclohydrolase (EC 3.5.4.10); phosphoribosylaminoimidazolecarboxamide formyltransferase (EC 2.1.2.3). Genes: purH (FHX64_000034, A0A7W5H114)
  IMP + H2O = 5-formamido-1-(5-phospho-D-ribosyl)imidazole-4-carboxamide [RHEA:18445]
  (6R)-10-formyltetrahydrofolate + 5-amino-1-(5-phospho-beta-D-ribosyl)imidazole-4-carboxamide = 5-formamido-1-(5-phospho-D-ribosyl)imidazole-4-carboxamide + (6S)-5,6,7,8-tetrahydrofolate [RHEA:22192]

Sub-pathway: N(1)-(5-phospho-D-ribosyl)glycinamide from 5-phospho-alpha-D-ribose 1-diphosphate
Step 2 of 2: phosphoribosylamine--glycine ligase (EC 6.3.4.13). Genes: purD (FHX64_001963, A0A7W5DRI7)
  5-phospho-beta-D-ribosylamine + glycine + ATP = N(1)-(5-phospho-beta-D-ribosyl)glycinamide + ADP + phosphate + H(+) [RHEA:17453]

Sub-pathway: N(2)-formyl-N(1)-(5-phospho-D-ribosyl)glycinamide from N(1)-(5-phospho-D-ribosyl)glycinamide (10-formyl THF route)
Step 1 of 1: phosphoribosylglycinamide formyltransferase 1 (EC 2.1.2.2). Genes: purN (FHX64_001511, A0A7W5DSB8)
  N(1)-(5-phospho-beta-D-ribosyl)glycinamide + (6R)-10-formyltetrahydrofolate = N(2)-formyl-N(1)-(5-phospho-beta-D-ribosyl)glycinamide + (6S)-5,6,7,8-tetrahydrofolate + H(+) [RHEA:15053]

Sub-pathway: 5-amino-1-(5-phospho-D-ribosyl)imidazole from N(2)-formyl-N(1)-(5-phospho-D-ribosyl)glycinamide
Step 1 of 2: phosphoribosylformylglycinamidine synthase (EC 6.3.5.3). Genes: purL (FHX64_002085, A0A7W5DRS4)
  N(2)-formyl-N(1)-(5-phospho-beta-D-ribosyl)glycinamide + L-glutamine + ATP + H2O = 2-formamido-N(1)-(5-O-phospho-beta-D-ribosyl)acetamidine + L-glutamate + ADP + phosphate + H(+) [RHEA:17129]
Step 2 of 2: phosphoribosylformylglycinamidine cyclo-ligase (EC 6.3.3.1). Genes: FHX64_001481 (A0A7W5DS98)
  2-formamido-N(1)-(5-O-phospho-beta-D-ribosyl)acetamidine + ATP = 5-amino-1-(5-phospho-beta-D-ribosyl)imidazole + ADP + phosphate + H(+) [RHEA:23032]

Sub-pathway: 5-amino-1-(5-phospho-D-ribosyl)imidazole-4-carboxylate from 5-amino-1-(5-phospho-D-ribosyl)imidazole (N5-CAIR route)
Step 2 of 2: 5-(carboxyamino)imidazole ribonucleotide mutase (EC 5.4.99.18). Genes: purE (FHX64_001489, A0A7W5H2E3)
  5-carboxyamino-1-(5-phospho-D-ribosyl)imidazole + H(+) = 5-amino-1-(5-phospho-D-ribosyl)imidazole-4-carboxylate [RHEA:13193]

Sub-pathway: 5-amino-1-(5-phospho-D-ribosyl)imidazole-4-carboxamide from 5-amino-1-(5-phospho-D-ribosyl)imidazole-4-carboxylate
Step 1 of 2: phosphoribosylaminoimidazolesuccinocarboxamide synthase (EC 6.3.2.6). Genes: purC (FHX64_002214, A0A7W5H314)
  5-amino-1-(5-phospho-D-ribosyl)imidazole-4-carboxylate + L-aspartate + ATP = (2S)-2-[5-amino-1-(5-phospho-beta-D-ribosyl)imidazole-4-carboxamido]succinate + ADP + phosphate + 2 H(+) [RHEA:22628]
Step 2 of 2: adenylosuccinate lyase (EC 4.3.2.2). Genes: FHX64_001659 (A0A7W5DR51)
  N(6)-(1,2-dicarboxyethyl)-AMP = fumarate + AMP [RHEA:16853]
  (2S)-2-[5-amino-1-(5-phospho-beta-D-ribosyl)imidazole-4-carboxamido]succinate = 5-amino-1-(5-phospho-beta-D-ribosyl)imidazole-4-carboxamide + fumarate [RHEA:23920]
